UDP-N-acetylmuramoyl-pentapeptide biosynthesis II (lysine-containing) in Oribacterium sp. NK2B42
Subsystem of Oribacterium_sp._NK2B42_[OrispNK2B42_FD]-draft (thh32/MiMiC2), a genome-scale metabolic model of Oribacterium sp. NK2B42. It holds 3 reactions and 3 genes.

1. Phosphoenolpyruvate:UDP-N-acetyl-D-glucosamine 1-carboxyvinyl-transferase, EC 2.5.1.7
   Phosphoenolpyruvate + UDP-N-acetylglucosamine => Phosphate + UDP-N-acetylglucosamine enolpyruvate  (cytosol)
   Genes: scaffold00020_28574_27333

2. UDP-N-acetylmuramate:L-alanine ligase (ADP-forming), EC 6.3.2.8
   ATP + L-Alanine + UDP-MurNAc => Phosphate + H+ + ADP + UDP-N-acetylmuramoyl-L-alanine  (cytosol)
   Genes: scaffold00003_57245_55923

3. UDP-N-acetylmuramoyl-L-alanine:D-glutamate ligase(ADP-forming), EC 6.3.2.9
   ATP + D-Glutamate + UDP-N-acetylmuramoyl-L-alanine => Phosphate + H+ + ADP + UDP-N-acetylmuramoyl-L-alanyl-D-glutamate  (cytosol)
   Genes: scaffold00008_36868_35513